Organism: Alkalicella caledoniensis LB2, genome GCF_014467015.1 (Clostridia); 8 of 12 orthologous groups of one pathway present.

- AtpA, FoF1-type ATP synthase, alpha subunit (COG0056; EC 7.1.2.2): HYG86_RS10555 (WP_213169225.1, 502 aa)
- AtpD, FoF1-type ATP synthase, beta subunit (COG0055; EC 7.1.2.2): HYG86_RS10565 (WP_213165539.1, 461 aa)
- AtpG, FoF1-type ATP synthase, gamma subunit (COG0224; EC 7.1.2.2): HYG86_RS10560 (WP_213165538.1, 279 aa)
- AtpH, FoF1-type ATP synthase, delta subunit (COG0712; EC 7.1.2.2): HYG86_RS10550 (WP_213165537.1, 187 aa)
- AtpC, FoF1-type ATP synthase, epsilon subunit (COG0355; EC 7.1.2.2): HYG86_RS10570 (WP_213165540.1, 133 aa)
- AtpB, FoF1-type ATP synthase, membrane subunit a (COG0356; EC 7.1.2.2): HYG86_RS10535 (WP_213165534.1, 221 aa)
- AtpF, FoF1-type ATP synthase, membrane subunit b or b' (COG0711; EC 7.1.2.2): HYG86_RS10545 (WP_213165536.1, 167 aa)
- AtpE, FoF1-type ATP synthase, membrane subunit c/Archaeal/vacuolar-type H+-ATPase, subunit K (COG0636; EC 7.1.2.2): HYG86_RS10540 (WP_213165535.1, 84 aa)
Not found in this genome: AtpI (COG3312), AtpZ (COG5336), Atp1 (COG5756), AtpR (COG5757)

Pathway or system: FoF1-type ATP synthase.
